Pyridoxal 5'-phosphate salvage in Photobacterium frigidiphilum

Class: Cofactor metabolism. Proteins placed by automatic annotation (unreviewed entries).

Sub-pathway: pyridoxal 5'-phosphate from pyridoxal
Step 1 of 1: pyridoxal kinase (EC 2.7.1.35). Genes: pdxY (C9J12_03625, A0A2T3JPT2)
  pyridoxal + ATP = pyridoxal 5'-phosphate + ADP + H(+) [RHEA:10224]

Sub-pathway: pyridoxal 5'-phosphate from pyridoxine 5'-phosphate
Step 1 of 1: pyridoxal 5'-phosphate synthase (EC 1.4.3.5). Genes: pdxH (C9J12_10320, A0A2T3JIS8)
  pyridoxine 5'-phosphate + O2 = pyridoxal 5'-phosphate + H2O2 [RHEA:15149]
  pyridoxamine 5'-phosphate + O2 + H2O = pyridoxal 5'-phosphate + H2O2 + NH4(+) [RHEA:15817]
